Glyoxylate cycle in Kuraishia capsulata CBS 1993

Class: Carbohydrate metabolism. Proteins placed by automatic annotation (unreviewed entries).

Sub-pathway: (S)-malate from isocitrate
Step 2 of 2: malate synthase (EC 2.3.3.9). Genes: KUCA_T00004290001 (W6MPP7)
  glyoxylate + acetyl-CoA + H2O = (S)-malate + CoA + H(+) [RHEA:18181]
